# Vitamin B6 metabolism - Marinitoga piezophila
KEGG pathway mpz00750
Organism: Marinitoga piezophila (Prokaryotes > Bacteria > Thermotogota > Marinitoga)
Projected from a reference pathway through KEGG orthologs, so not all of it need apply to this organism.
Class: Metabolism > Metabolism of cofactors and vitamins

Reactions
* D-Ribose 5-phosphate + D-Glyceraldehyde 3-phosphate + L-Glutamine => Pyridoxal phosphate. D-Ribose 5-phosphate + D-Glyceraldehyde 3-phosphate + L-Glutamine <=> Pyridoxal phosphate + L-Glutamate + 3 H2O + Orthophosphate (R10089, EC 4.3.3.6). Catalysed by pyridoxal 5'-phosphate synthase pdxS subunit: Marpi_1101; pyridoxal 5'-phosphate synthase pdxT subunit: Marpi_1100.
* O-Phospho-4-hydroxy-L-threonine => 4-Hydroxy-L-threonine. O-Phospho-4-hydroxy-L-threonine + H2O <=> 4-Hydroxy-L-threonine + Orthophosphate (R05086, EC 4.2.3.1). Catalysed by threonine synthase: Marpi_1143.

Modules complete in this genome
* Pyridoxal phosphate biosynthesis, R5P + glyceraldehyde-3P + glutamine => pyridoxal-P (M00916)
